Heme O biosynthesis in Novosphingobium flavum

Class: Porphyrin-containing compound metabolism. Proteins placed by automatic annotation (unreviewed entries).

Sub-pathway: heme O from protoheme
Step 1 of 1: heme o synthase (EC 2.5.1.141). Genes: ctaB (H7F51_09690, A0A7X1FRT4)
  heme b + (2E,6E)-farnesyl diphosphate + H2O = Fe(II)-heme o + diphosphate [RHEA:28070]
